EMBL GEMs Ruegeria halocynthiae MOLA R1 13b: Membrane Lipid Metabolism
Organism: Ruegeria halocynthiae MOLA R1 13b
57 reactions and 38 genes.
The model file names no subsystems; reactions are grouped by the subsystem or pathway that their identifiers have in BiGG, VMH, KEGG or MetaCyc, so a group may be only a fragment of its pathway.

1. Acyl-CoA dehydrogenase (butanoyl-CoA) (ACOAD1f), EC 1.3.99.3
   Butanoyl-CoA + FAD <=> Crotonoyl-CoA + FADH2  (cytosol)
   Genes: WP_037307060.1 or WP_037310404.1

2. 3-hydroxyacyl-CoA dehydratase (3-hydroxybutanoyl-CoA) (ECOAH1), EC 4.2.1.55
   (S)-3-Hydroxybutanoyl-CoA <=> Crotonoyl-CoA + H2O  (cytosol)
   Genes: WP_037306904.1 or WP_037311103.1 or WP_037311946.1 or WP_037312645.1 or WP_037313203.1 or WP_037314103.1

3. Acyl-CoA dehydrogenase (hexanoyl-CoA) (ACOAD2f), EC 1.3.99.3
   FAD + Hexanoyl-CoA (n-C6:0CoA) <=> FADH2 + Trans-Hex-2-enoyl-CoA  (cytosol)
   Genes: WP_037307060.1 or WP_037310404.1

4. 3-hydroxyacyl-CoA dehydratase (3-hydroxyhexanoyl-CoA) (ECOAH2), EC 4.2.1.74
   (S)-3-Hydroxyhexanoyl-CoA <=> H2O + Trans-Hex-2-enoyl-CoA  (cytosol)
   Genes: WP_037306904.1 or WP_037311103.1 or WP_037311946.1 or WP_037313203.1 or WP_037314103.1 or WP_037315195.1

5. Acyl-CoA dehydrogenase (octanoyl-CoA) (ACOAD3f), EC 1.3.99.3
   FAD + Octanoyl-CoA (n-C8:0CoA) <=> FADH2 + Trans-Oct-2-enoyl-CoA  (cytosol)
   Genes: WP_037307060.1 or WP_037310404.1

6. 3-hydroxyacyl-CoA dehydratase (3-hydroxyoctanoyl-CoA) (ECOAH3), EC 4.2.1.74
   (S)-3-Hydroxyoctanoyl-CoA <=> H2O + Trans-Oct-2-enoyl-CoA  (cytosol)
   Genes: WP_037306904.1 or WP_037311103.1 or WP_037311946.1 or WP_037313203.1 or WP_037314103.1 or WP_037315195.1

7. Acyl-CoA dehydrogenase (dodecanoyl-CoA) (ACOAD5f), EC 1.3.99.3
   Dodecanoyl-CoA (n-C12:0CoA) + FAD => Trans-Dodec-2-enoyl-CoA + FADH2  (cytosol)
   Genes: WP_037307060.1 or WP_037310404.1

8. 3-hydroxyacyl-CoA dehydratase (3-hydroxydodecanoyl-CoA) (ECOAH5), EC 4.2.1.74
   (S)-3-Hydroxydodecanoyl-CoA <=> Trans-Dodec-2-enoyl-CoA + H2O  (cytosol)
   Genes: WP_037306904.1 or WP_037311103.1 or WP_037311946.1 or WP_037313203.1 or WP_037314103.1

9. Acyl-CoA dehydrogenase (tetradecanoyl-CoA) (ACOAD6f), EC 1.3.99.3
   FAD + Tetradecanoyl-CoA (n-C14:0CoA) <=> FADH2 + Trans-Tetradec-2-enoyl-CoA  (cytosol)
   Genes: WP_037307060.1 or WP_037310404.1

10. 3-cis-2-trans-enoyl-CoA isomerase (CTECOAI6), EC 5.3.3.8
   Tetradecenoyl-CoA (n-C14:1CoA) <=> Trans-Tetradec-2-enoyl-CoA  (cytosol)
   Genes: WP_037306904.1 or WP_037311103.1 or WP_037311946.1

11. 3-hydroxyacyl-CoA dehydratase (3-hydroxytetradecanoyl-CoA) (ECOAH6), EC 4.2.1.74
   (S)-3-Hydroxytetradecanoyl-CoA <=> H2O + Trans-Tetradec-2-enoyl-CoA  (cytosol)
   Genes: WP_037306904.1 or WP_037311103.1 or WP_037311946.1 or WP_037313203.1 or WP_037314103.1 or WP_037315195.1

12. Acyl-CoA dehydrogenase (octadecanoyl-CoA) (ACOAD8f)
   FAD + Stearoyl-CoA (n-C18:0CoA) <=> FADH2 + Trans-Octadec-2-enoyl-CoA  (cytosol)
   Genes: WP_037307060.1 or WP_037310404.1

13. 3-cis-2-trans-enoyl-CoA isomerase (CTECOAI8), EC 5.3.3.8
   Octadecenoyl-CoA (n-C18:1CoA) <=> Trans-Octadec-2-enoyl-CoA  (cytosol)
   Genes: WP_037306904.1 or WP_037311103.1 or WP_037311946.1

14. 3-hydroxyacyl-CoA dehydratase (3-hydroxyoctadecanoyl-CoA) (ECOAH8), EC 4.2.1.134
   (S)-3-Hydroxyoctadecanoyl-CoA <=> H2O + Trans-Octadec-2-enoyl-CoA  (cytosol)
   Genes: WP_037306904.1 or WP_037311103.1 or WP_037311946.1 or WP_037314103.1

15. 3-cis-2-trans-enoyl-CoA isomerase (CTECOAI7), EC 5.3.3.8
   Hexadecenoyl-CoA (n-C16:1CoA) <=> Trans-Hexadec-2-enoyl-CoA  (cytosol)
   Genes: WP_037306904.1 or WP_037311103.1 or WP_037311946.1

16. Acyl-CoA dehydrogenase (hexadecanoyl-CoA) (ACOAD7f), EC 1.3.99.3
   FAD + Palmitoyl-CoA (n-C16:0CoA) <=> FADH2 + Trans-Hexadec-2-enoyl-CoA  (cytosol)
   Genes: WP_037307060.1 or WP_037310404.1

17. 3-hydroxyacyl-CoA dehydratase (3-hydroxyhexadecanoyl-CoA) (ECOAH7), EC 4.2.1.74
   (S)-3-Hydroxyhexadecanoyl-CoA <=> H2O + Trans-Hexadec-2-enoyl-CoA  (cytosol)
   Genes: WP_037306904.1 or WP_037311103.1 or WP_037311946.1 or WP_037313203.1 or WP_037314103.1 or WP_037315195.1

18. Acetyl-CoA C-acetyltransferase (ACACT1r), EC 2.3.1.9
   2 Acetyl-CoA <=> Acetoacetyl-CoA + CoA  (cytosol)
   Genes: WP_037310413.1 or WP_037312681.1 or WP_037313191.1 or WP_037313452.1 or WP_037313459.1 or WP_037316670.1

19. 3-hydroxyacyl-CoA dehydrogenase (acetoacetyl-CoA) (HACD1), EC 1.1.1.35
   Acetoacetyl-CoA + H+ + NADH <=> (S)-3-Hydroxybutanoyl-CoA + NAD+  (cytosol)
   Genes: WP_037311055.1 or WP_037314103.1 or WP_037316021.1

20. 3-hydroxyacyl-CoA dehydrogenase (acetoacetyl-CoA) (HACD1i), EC 1.1.1.35
   (S)-3-Hydroxybutanoyl-CoA + NAD+ => Acetoacetyl-CoA + H+ + NADH  (cytosol)
   Genes: WP_037311103.1 or WP_037312645.1 or WP_037314103.1 or WP_037316126.1

21. 3-ketoacyl-CoA thiolase (KAT1), EC 2.3.1.9
   Acetoacetyl-CoA + CoA => 2 Acetyl-CoA  (cytosol)
   Genes: WP_037315121.1

22. Acetyl-CoA C-acyltransferase (butanoyl-CoA) (r) (ACACT2r), EC 2.3.1.9
   Acetyl-CoA + Butanoyl-CoA <=> 3-Oxohexanoyl-CoA + CoA  (cytosol)
   Genes: WP_037310413.1

23. 3-hydroxyacyl-CoA dehydrogenase (3-oxohexanoyl-CoA) (HACD2), EC 1.1.1.35
   3-Oxohexanoyl-CoA + H+ + NADH <=> (S)-3-Hydroxyhexanoyl-CoA + NAD+  (cytosol)
   Genes: WP_037311055.1 or WP_037314103.1 or WP_037316021.1

24. 3-hydroxyacyl-CoA dehydrogenase (3-oxohexanoyl-CoA) (HACD2i), EC 1.1.1.35
   (S)-3-Hydroxyhexanoyl-CoA + NAD+ => 3-Oxohexanoyl-CoA + H+ + NADH  (cytosol)
   Genes: WP_037311103.1 or WP_037314103.1 or WP_037316126.1

25. Acetyl-CoA C-acyltransferase (hexanoyl-CoA) (r) (ACACT3r), EC 2.3.1.9
   Acetyl-CoA + Hexanoyl-CoA (n-C6:0CoA) <=> 3-Oxooctanoyl-CoA + CoA  (cytosol)
   Genes: WP_037310413.1

26. 3-hydroxyacyl-CoA dehydrogenase (3-oxooctanoyl-CoA) (HACD3), EC 1.1.1.35
   3-Oxooctanoyl-CoA + H+ + NADH <=> (S)-3-Hydroxyoctanoyl-CoA + NAD+  (cytosol)
   Genes: WP_037311055.1 or WP_037314103.1 or WP_037316021.1

27. 3-hydroxyacyl-CoA dehydrogenase (3-oxooctanoyl-CoA) (HACD3i), EC 1.1.1.35
   (S)-3-Hydroxyoctanoyl-CoA + NAD+ => 3-Oxooctanoyl-CoA + H+ + NADH  (cytosol)
   Genes: WP_037311103.1 or WP_037314103.1 or WP_037316126.1

28. Acetyl-CoA C-acyltransferase (octanoyl-CoA) (r) (ACACT4r), EC 2.3.1.9
   Acetyl-CoA + Octanoyl-CoA (n-C8:0CoA) <=> 3-Oxodecanoyl-CoA + CoA  (cytosol)
   Genes: WP_037310413.1

29. 3-hydroxyacyl-CoA dehydrogenase (3-oxodecanoyl-CoA) (HACD4), EC 1.1.1.35
   3-Oxodecanoyl-CoA + H+ + NADH <=> (S)-3-Hydroxydecanoyl-CoA + NAD+  (cytosol)
   Genes: WP_037311055.1 or WP_037314103.1 or WP_037316021.1

30. 3-hydroxyacyl-CoA dehydratase (3-hydroxydecanoyl-CoA) (ECOAH4), EC 4.2.1.74
   (S)-3-Hydroxydecanoyl-CoA <=> Trans-Dec-2-enoyl-CoA + H2O  (cytosol)
   Genes: WP_037306904.1 or WP_037311103.1 or WP_037311946.1 or WP_037313203.1 or WP_037314103.1 or WP_037315195.1

31. Acyl-CoA dehydrogenase (decanoyl-CoA) (ACOAD4f), EC 1.3.99.3
   Decanoyl-CoA (n-C10:0CoA) + FAD <=> Trans-Dec-2-enoyl-CoA + FADH2  (cytosol)
   Genes: WP_037307060.1 or WP_037310404.1

32. 3-hydroxyacyl-CoA dehydrogenase (3-oxodecanoyl-CoA) (HACD4i), EC 1.1.1.35
   (S)-3-Hydroxydecanoyl-CoA + NAD+ => 3-Oxodecanoyl-CoA + H+ + NADH  (cytosol)
   Genes: WP_037311103.1 or WP_037314103.1 or WP_037316126.1

33. Acetyl-CoA C-acyltransferase (dodecanoyl-CoA) (r) (ACACT6r), EC 2.3.1.9
   Acetyl-CoA + Dodecanoyl-CoA (n-C12:0CoA) <=> 3-Oxotetradecanoyl-CoA + CoA  (cytosol)
   Genes: WP_037310413.1

34. 3-hydroxyacyl-CoA dehydrogenase (3-oxotetradecanoyl-CoA) (HACD6), EC 1.1.1.35
   3-Oxotetradecanoyl-CoA + H+ + NADH <=> (S)-3-Hydroxytetradecanoyl-CoA + NAD+  (cytosol)
   Genes: WP_037311055.1 or WP_037314103.1 or WP_037316021.1

35. 3-hydroxyacyl-CoA dehydrogenase (3-oxotetradecanoyl-CoA) (HACD6i), EC 1.1.1.35
   (S)-3-Hydroxytetradecanoyl-CoA + NAD+ => 3-Oxotetradecanoyl-CoA + H+ + NADH  (cytosol)
   Genes: WP_037311103.1 or WP_037314103.1 or WP_037316126.1

36. Acetyl-CoA C-acyltransferase (tetradecanoyl-CoA) (r) (ACACT7r), EC 2.3.1.9
   Acetyl-CoA + Tetradecanoyl-CoA (n-C14:0CoA) <=> 3-Oxohexadecanoyl-CoA + CoA  (cytosol)
   Genes: WP_037310413.1

37. 3-hydroxyacyl-CoA dehydrogenase (3-oxohexadecanoyl-CoA) (HACD7), EC 1.1.1.35
   3-Oxohexadecanoyl-CoA + H+ + NADH <=> (S)-3-Hydroxyhexadecanoyl-CoA + NAD+  (cytosol)
   Genes: WP_037311055.1 or WP_037314103.1 or WP_037316021.1

38. 3-hydroxyacyl-CoA dehydrogenase (3-oxohexadecanoyl-CoA) (HACD7i), EC 1.1.1.35
   (S)-3-Hydroxyhexadecanoyl-CoA + NAD+ => 3-Oxohexadecanoyl-CoA + H+ + NADH  (cytosol)
   Genes: WP_037311103.1 or WP_037314103.1 or WP_037316126.1

39. Acetyl-CoA acyltransferase (hexadecanoyl-CoA), (r) (ACACT8r)
   3-Oxooctadecanoyl-CoA + CoA <=> Acetyl-CoA + Palmitoyl-CoA (n-C16:0CoA)  (cytosol)
   Genes: WP_037310413.1

40. Acetyl-CoA carboxylase (ACCOAC), EC 6.4.1.2
   Acetyl-CoA + ATP + Bicarbonate => ADP + H+ + Malonyl-CoA + Phosphate  (cytosol)
   Genes: WP_037310517.1 and WP_037310520.1 and WP_037311343.1 and WP_037313263.1

41. Malonyl-CoA-ACP transacylase (MCOATA), EC 2.3.1.86
   Acyl carrier protein + Malonyl-CoA <=> CoA + Malonyl-[acyl-carrier protein]  (cytosol)
   Genes: WP_037308977.1 or WP_037309931.1 or (WP_037309926.1 and WP_037309931.1)

42. Fatty acid biosynthesis (n-C12:0) (C120SN)
   Acetoacetyl-ACP + 14 H+ + 4 Malonyl-[acyl-carrier protein] + 10 NADPH => 4 Acyl carrier protein + 4 CO2 + Dodecanoyl-ACP (n-C12:0ACP) + 5 H2O + 10 NADP+  (cytosol)
   Genes: (WP_037306936.1 and WP_037309913.1 and WP_037309928.1 and WP_037315711.1) or (WP_037306936.1 and WP_037309928.1 and WP_037310915.1 and WP_037315711.1) or (WP_037309913.1 and WP_037309928.1 and WP_037310912.1 and WP_037315711.1) or (WP_037309928.1 and WP_037310912.1 and WP_037310915.1 and WP_037315711.1)

43. Acetyl-CoA ACP transacylase (ACOATA), EC 2.3.1.86
   Acyl carrier protein + Acetyl-CoA <=> Acetyl-ACP + CoA  (cytosol)
   Genes: WP_037308453.1 or WP_037309913.1 or WP_037310915.1 or WP_037316142.1 or (WP_037309926.1 and WP_037316142.1)

44. Beta-ketoacyl-ACP synthase (KAS14), EC 2.3.1.86
   Acetyl-ACP + H+ + Malonyl-[acyl-carrier protein] => Acyl carrier protein + Acetoacetyl-ACP + CO2  (cytosol)
   Genes: WP_037306783.1 or WP_037308453.1 or WP_037309913.1 or WP_037310915.1 or WP_037316142.1 or (WP_037306783.1 and WP_037316142.1)

45. Fatty acid biosynthesis (n-C14:0) (C140SN)
   Acetoacetyl-ACP + 17 H+ + 5 Malonyl-[acyl-carrier protein] + 12 NADPH => 5 Acyl carrier protein + 5 CO2 + 6 H2O + Myristoyl-ACP (n-C14:0ACP) + 12 NADP+  (cytosol)
   Genes: (WP_037306936.1 and WP_037309913.1 and WP_037309928.1 and WP_037315711.1) or (WP_037306936.1 and WP_037309928.1 and WP_037310915.1 and WP_037315711.1) or (WP_037309913.1 and WP_037309928.1 and WP_037310912.1 and WP_037315711.1) or (WP_037309928.1 and WP_037310912.1 and WP_037310915.1 and WP_037315711.1)

46. Fatty acid biosynthesis (n-C14:1) (C141SN)
   Acetoacetyl-ACP + 16 H+ + 5 Malonyl-[acyl-carrier protein] + 11 NADPH => 5 Acyl carrier protein + 5 CO2 + 6 H2O + 11 NADP+ + Cis-tetradec-7-enoyl-[acyl-carrier protein] (n-C14:1)  (cytosol)
   Genes: WP_037306936.1 and WP_037309928.1 and WP_037310912.1 and WP_037310915.1 and WP_037315711.1

47. Fatty acid biosynthesis (n-C16:0) (C160SN)
   Acetoacetyl-ACP + 20 H+ + 6 Malonyl-[acyl-carrier protein] + 14 NADPH => 6 Acyl carrier protein + 6 CO2 + 7 H2O + 14 NADP+ + Palmitoyl-ACP (n-C16:0ACP)  (cytosol)
   Genes: (WP_037306936.1 and WP_037309913.1 and WP_037309928.1 and WP_037315711.1) or (WP_037306936.1 and WP_037309928.1 and WP_037310915.1 and WP_037315711.1) or (WP_037309913.1 and WP_037309928.1 and WP_037310912.1 and WP_037315711.1) or (WP_037309928.1 and WP_037310912.1 and WP_037310915.1 and WP_037315711.1)

48. Fatty acid biosynthesis (n-C16:1) (C161SN)
   Acetoacetyl-ACP + 19 H+ + 6 Malonyl-[acyl-carrier protein] + 13 NADPH => 6 Acyl carrier protein + 6 CO2 + 7 H2O + Cis-hexadec-9-enoyl-[acyl-carrier protein] (n-C16:1) + 13 NADP+  (cytosol)
   Genes: WP_037306936.1 and WP_037309928.1 and WP_037310912.1 and WP_037310915.1 and WP_037315711.1

49. Fatty acid biosynthesis (n-C18:1) (C181SN)
   Acetoacetyl-ACP + 22 H+ + 7 Malonyl-[acyl-carrier protein] + 15 NADPH => 7 Acyl carrier protein + 7 CO2 + 8 H2O + 15 NADP+ + Cis-octadec-11-enoyl-[acyl-carrier protein] (n-C18:1)  (cytosol)
   Genes: WP_037306936.1 and WP_037309913.1 and WP_037309928.1 and WP_037310912.1 and WP_037310915.1 and WP_037315711.1

50. 3-hydroxy-myristoyl-ACP synthesis (KAS16)
   Dodecanoyl-ACP (n-C12:0ACP) + 2 H+ + Malonyl-[acyl-carrier protein] + NADPH => (R)-3-Hydroxytetradecanoyl-[acyl-carrier protein] + Acyl carrier protein + CO2 + NADP+  (cytosol)
   Genes: (WP_037309913.1 and WP_037309928.1) or (WP_037309928.1 and WP_037310915.1) or (WP_037306783.1 and WP_037313385.1 and WP_037316142.1) or (WP_037306783.1 and WP_037316142.1 and WP_037316287.1) or (WP_037306783.1 and WP_037316142.1 and WP_037316667.1)

51. Beta-ketoacyl-ACP synthase (2) (KAS15), EC 2.3.1.180
   Acetyl-CoA + H+ + Malonyl-[acyl-carrier protein] => Acetoacetyl-ACP + CO2 + CoA  (cytosol)
   Genes: WP_037308453.1 or WP_037309913.1 or WP_037316142.1 or (WP_037306783.1 and WP_037316142.1)

52. Malonyl-ACP decarboxylase (MACPD), EC 4.1.1.87
   H+ + Malonyl-[acyl-carrier protein] => Acetyl-ACP + CO2  (cytosol)
   Genes: WP_037306783.1 or WP_037308453.1 or WP_037309913.1 or WP_037310915.1 or WP_037316142.1

53. Acetyl-CoA C-acyltransferase (decanoyl-CoA) (r) (ACACT5r), EC 2.3.1.9
   3-Oxododecanoyl-CoA + CoA => Acetyl-CoA + Decanoyl-CoA (n-C10:0CoA)  (cytosol)
   Genes: WP_037310413.1

54. 3-hydroxyacyl-CoA dehydrogenase (3-oxododecanoyl-CoA) (HACD5), EC 1.1.1.35
   3-Oxododecanoyl-CoA + H+ + NADH <=> (S)-3-Hydroxydodecanoyl-CoA + NAD+  (cytosol)
   Genes: WP_037311055.1 or WP_037314103.1 or WP_037316021.1

55. 3-hydroxyacyl-CoA dehydrogenase (3-oxododecanoyl-CoA) (HACD5i), EC 1.1.1.35
   (S)-3-Hydroxydodecanoyl-CoA + NAD+ => 3-Oxododecanoyl-CoA + H+ + NADH  (cytosol)
   Genes: WP_037311103.1 or WP_037314103.1 or WP_037316126.1

56. 3-hydroxyacyl-CoA dehydrogenase (3-oxooctadecanoyl-CoA), peroxisomal (HACD8), EC 1.1.1.35
   3-Oxooctadecanoyl-CoA + H+ + NADH <=> (S)-3-Hydroxyoctadecanoyl-CoA + NAD+  (cytosol)
   Genes: WP_037311055.1 or WP_037314103.1 or WP_037316021.1

57. 3-hydroxyacyl-CoA dehydrogenase (3-oxooctadecanoyl-CoA) (HACD8i), EC 1.1.1.35
   (S)-3-Hydroxyoctadecanoyl-CoA + NAD+ => 3-Oxooctadecanoyl-CoA + H+ + NADH  (cytosol)
   Genes: WP_037311103.1 or WP_037314103.1